Myo-inositol biosynthesis in Erpornis zantholeuca

Class: Polyol metabolism. Proteins placed by automatic annotation (unreviewed entries).

Sub-pathway: myo-inositol from D-glucose 6-phosphate
Step 1 of 2: inositol-3-phosphate synthase (EC 5.5.1.4). Genes: Isyna1a (ERPZAN_R14313, A0A7L2XVC2)
  D-glucose 6-phosphate = 1D-myo-inositol 3-phosphate [RHEA:10716]
Step 2 of 2: inositol-phosphate phosphatase (EC 3.1.3.25). Genes: Impa2 (ERPZAN_R07434, A0A7L2XA84)
  a myo-inositol phosphate + H2O = myo-inositol + phosphate [RHEA:24056]

Not placed at a step:
Other members. Genes: Impa1 (ERPZAN_R10327, A0A7L2Y2Z0)
